# Autophagy - other - Verticillium alfalfae
KEGG pathway val04136
Organism: Verticillium alfalfae (Eukaryotes > Fungi > Ascomycetes > Sordariomycetes)
The steps and any description are KEGG's general ones. This genome's genes are matched to them by orthology.
Class: Cellular Processes > Transport and catabolism

Interactions and regulation (reference wiring, genes placed by orthology):
VDBG_01748 [RAPTOR] binds VDBG_09650 [MTOR].
VDBG_09650 [MTOR] binds VDBG_00674 [MLST8].
The complex of VDBG_01748 [RAPTOR] + VDBG_09650 [MTOR] + VDBG_00674 [MLST8] inhibits the complex of VDBG_06688 [ULK2] + VDBG_09283 [ATG13] + VDBG_06175 [ATG11] by phosphorylation.
The complex of VDBG_01748 [RAPTOR] + VDBG_09650 [MTOR] + VDBG_00674 [MLST8] activates VDBG_00863 [IGBP1].
VDBG_00863 [IGBP1] activates VDBG_00932 [PPP2C].
VDBG_00932 [PPP2C] inhibits the complex of VDBG_06688 [ULK2] + VDBG_09283 [ATG13] + VDBG_06175 [ATG11] by dephosphorylation.
VDBG_06688 [ULK2] activates VDBG_09283 [ATG13].
VDBG_09283 [ATG13] binds VDBG_06175 [ATG11].
VDBG_01674 [PIK3C3] activates 1-Phosphatidyl-D-myo-inositol by phosphorylation.
VDBG_06022 [ATG10L] activates VDBG_08165 [ATG12].
VDBG_00549 [ATG5] binds VDBG_08165 [ATG12].
The complex of VDBG_08165 [ATG12] + VDBG_00549 [ATG5] indirectly activates VDBG_03997 [GABARAP].
VDBG_00435 [ATG7] activates VDBG_08165 [ATG12] and VDBG_03997 [GABARAP].

Genes:
VDBG_01748: WD repeat-containing protein mip1 [K07204]
VDBG_09650: phosphatidylinositol 3-kinase tor2 [K07203; EC 2.7.11.1]
VDBG_00674: WD repeat-containing protein pop3 [K08266]
VDBG_06688: MAP kinase-activated protein kinase [K08269; EC 2.7.11.1]
VDBG_09283: hypothetical protein [K08331]
VDBG_06175: hypothetical protein [K08330]
VDBG_00863: TapA protein [K17606]
VDBG_00932: serine/threonine-protein phosphatase PP2A catalytic subunit [K04382; EC 3.1.3.16]
VDBG_09685: hypothetical protein [K17907]
VDBG_00587: Atg2p [K17906]
VDBG_03419: WD repeat domain phosphoinositide-interacting protein [K17908]
VDBG_01674: phosphatidylinositol 3-kinase VPS34 [K00914; EC 2.7.1.137]
VDBG_00929: phosphoinositide 3-kinase regulatory subunit 4 [K08333; EC 2.7.11.1]
VDBG_08165: hypothetical protein [K08336]
VDBG_00549: autophagy protein [K08339]
VDBG_00435: Atg7p [K08337]
VDBG_06022: hypothetical protein [K17888]
VDBG_03997: autophagy protein [K08341]
